7,8-dihydroneopterin triphosphate biosynthesis in Erysiphe necator

Class: Cofactor biosynthesis. Proteins placed by automatic annotation (unreviewed entries).

Other members. Genes: EV44_g6059 (A0A0B1P3B5)
